Organism: Bremerella volcania Pan97, genome GCF_007748115.1 (Planctomycetota); 6 of 9 orthologous groups of one pathway present.

- SecA, Preprotein translocase subunit SecA (COG0653): Pan97_RS05375 (WP_144971102.1, 1235 aa), Pan97_RS09865 (WP_241676381.1, 673 aa)
- SecE, Preprotein translocase subunit SecE (COG0690): Pan97_RS23425 (WP_144976844.1, 155 aa)
- SecY, Preprotein translocase subunit SecY (COG0201): Pan97_RS23270 (WP_144976808.1, 461 aa)
- Srp, Signal recognition particle GTPase Srp/Ffh (COG0541): Pan97_RS21025 (WP_144976047.1, 145 aa), Pan97_RS21030 (WP_144976049.1, 486 aa)
- FtsY, Signal recognition particle GTPase FtsY (COG0552): Pan97_RS06530 (WP_144971314.1, 330 aa)
- YidC, Membrane protein insertase Oxa1/YidC/SpoIIIJ (COG0706): Pan97_RS14955 (WP_144973863.1, 778 aa)
Not found in this genome: SecB (COG1952), SecG (COG1314), Oxa1 (COG1422)

Pathway or system: Sec pathway.
